Pathway: Chloroalkane and chloroalkene degradation - Protaetiibacter larvae
KEGG pathway lyk00625
Organism: Protaetiibacter larvae (Prokaryotes > Bacteria > Actinomycetota > Protaetiibacter)
Projected from a reference pathway through KEGG orthologs, so not all of it need apply to this organism.
Class: Metabolism > Xenobiotics biodegradation and metabolism

## Reactions
Chloroacetaldehyde => Chloroacetic acid. Chloroacetaldehyde + NAD+ + H2O <=> Chloroacetic acid + NADH + H+ (R05286, EC 1.2.1.3). Catalysed by aldehyde dehydrogenase (NAD+): FLP23_10005.
Chloroacetic acid => Glycolate. Chloroacetic acid + H2O <=> Glycolate + Hydrochloric acid (R05287, EC 3.8.1.2). Catalysed by 2-haloacid dehalogenase: FLP23_05435.
trans-3-Chloroallyl aldehyde => trans-3-Chloroacrylic acid. trans-3-Chloroallyl aldehyde + H2O <=> trans-3-Chloroacrylic acid + 2 H+ (R05237, EC 1.2.1.3). Catalysed by aldehyde dehydrogenase (NAD+): FLP23_10005.
cis-3-Chloroallyl aldehyde => cis-3-Chloroacrylic acid. cis-3-Chloroallyl aldehyde + H2O <=> cis-3-Chloroacrylic acid + 2 H+ (R05238, EC 1.2.1.3). Catalysed by aldehyde dehydrogenase (NAD+): FLP23_10005.
